Organism: Arabidopsis thaliana
Source: MapMan bin assignment (Mercator4 X4, Ensembl Plants 39)

Methylthioadenosine nucleosidase (1):
AT4G34840

Methylthioribose-1-phosphate isomerase (1):
AT2G05830

Bifunctional methylthioribulose-1-phosphate dehydratase and enolase-phosphatase (1):
AT5G53850

Acireductone dioxygenase (3):
ARD1, ARD3, ATARD2

MapMan bin: Amino acid metabolism > biosynthesis > aspartate family > aspartate-derived amino acids > methionine > salvage pathway
Identifier: 4.1.2.2.6.4
Parent bin: Amino acid metabolism > biosynthesis > aspartate family > aspartate-derived amino acids > methionine
Child terms with annotated genes: Amino acid metabolism > biosynthesis > aspartate family > aspartate-derived amino acids > methionine > salvage pathway > methylthioadenosine nucleosidase (1); Amino acid metabolism > biosynthesis > aspartate family > aspartate-derived amino acids > methionine > salvage pathway > methylthioribose-1-phosphate isomerase (1); Amino acid metabolism > biosynthesis > aspartate family > aspartate-derived amino acids > methionine > salvage pathway > bifunctional methylthioribulose-1-phosphate dehydratase and enolase-phosphatase (1); Amino acid metabolism > biosynthesis > aspartate family > aspartate-derived amino acids > methionine > salvage pathway > acireductone dioxygenase (3)
